UMP biosynthesis I

Organism: Panicum hallii
Source: PhalliiCyc enzyme list, placed on PMN pathways by enzyme name (computationally predicted pathway/genome database)

Identifier: PWY-5686
Synonyms: uridine-5'-phosphate biosynthesis I; de novo biosynthesis of uridine-5'-phosphate I; de novo biosynthesis of uridine-5'-monophosphate I
Pathway class: UMP Biosynthesis
Part of: superpathway of pyrimidine deoxyribonucleotides de novo biosynthesis; superpathway of pyrimidine ribonucleotides de novo biosynthesis
Linked pathways: UMP -> UTP and CTP de novo biosynthesis; L-aspartate -> L-aspartate biosynthesis; L-glutamine -> L-glutamine biosynthesis I
Evidence in the reference record: experimental

Summary (from the reference record of this pathway):
General background: Besides purines (see superpathway of purine nucleotides de novo biosynthesis I) pyrimidines represent the other class of nucleotides found in all living organisms. Pyrimidines belong to the most important cellular components involved in growth, development and reproduction of plants as well as a large number of essential metabolic progressions such as interconversions from sugar to polysaccharides to glycoproteins and phospholipids [PMID 12369616] [PMID 14977572] [PMID 16024685] [PMID 16669783]. The de novo biosynthesis of pyrimidine nucleotide (this pathway) appears to be one of the most ancient biochemical pathways as it is evolutionary conserved in all species. Although the enzymatic steps in this pathway are conserved throughout all living beings some differences in the enzymes are perceptible between plants and other organisms. While in plants the first three steps are catalyzed by three different proteins such as in bacteria mammals proceed via one multifunctional protein, i.e. CAD (Carbamoylphosphate/synthase-Aspartate/transcarbamoylase-Dihydroorotase) [PMID 8619816]. But then, the last two steps of the pathway are carried out by a bi-functional enzyme in plants and mammals (UMP synthetase) [PMID 2876681] [PMID 9490773] whereas bacteria express two separate proteins for that purpose. Insofar, the plant pathway in terms of enzymes resembles a chimera between prokaryotes and other eukaryotic organisms. All the enzymatic steps but one takes place in the chloroplast [PMID 16664505]. The one exception is the reaction catalyzed by dihydroorotate dehydrogenase, forming orotate (OA) from dihydroorotate (DHO) that has been found to occur in the mitochondria. Therefore the de novo pyrimidine biosynthesis pathway is distributed between two different subcellular locations implying the involvement of transporters. These transporters have to organize the transport of DHO into and OR out of the mitochondria to provide the UMP synthase with the substrate for the final reaction that forms UMP. So far, none of those transporters have been identified yet but recent research concerning a large family of nucleoside transporters in Arabidopsis thaliana indicate that some of them may be functional complementary to transporters involved in yeast pyrimidine metabolism such as the yeast uracil permease [PMID 12810710]. About the pathway: The de novo pyrimidine nucleotide biosynthetic pathway comprises of six enzymatic steps converting carbamoyl phosphate (CP), aspartate and 5-phosphoribosyl-1-pyrophosphate (PRPP) to the first pyrimidin, i.e. uridine-5'-monophosphate (UMP). The first enzyme, carbamoylphosphate synthase (CPSase) forms carbamoyl-phosphate which is not only an intermediate of pyrimidine synthesis but also a precursor for arginine biosynthesis I (via L-ornithine). The CPAse in plants consists of two subunits which are encoded by different genes. The small subunit (CarA - At3g27740) of CPAse exhibits glutamine amidotransferase activity (EC 6.3.5.5) whereas the large subunit (CarB - At1g29900) catalyzes the CPAse reaction (see ammonium + CO2 + 2 ATP + H2O → carbamoyl-phosphate + 2 ADP + phosphate + 3 H+) and is discussed as having regulatory properties. However, the enzyme has not yet been isolated and functionally characterized in Arabidosis. The next step catalyzed by aspartate transcarbamoylase (ATCase) condensates CP with aspartate and forms carbamoylaspartate (CA) [PMID 8041358] which is cyclizised in the following reaction top form the pyrimidine ring in dihydroorotate. The cDNA of Arabidopsis thaliana encoding for the corresponding enzyme, i.e. dihydroorotase has been isolated but remains to be characterized. The dihydroorotic dehydrogenase, the enzyme oxidizing dihydroorotate to yield orotate has been identified in Arabidopsis by functional complementation of auxotrophic yeast mutants [PMID 1303803] and its purified form shown to be structurally and biochemically different from the corresponding animal enzyme [PMID 12372626]. The final two steps, the condensation of orotate with PRPP forming orotidine 5'-monophosphate (OMP) followed by the decarboylation or OMP to finally form UMP is carried out by the bi-functional UMP synthase. The gene encoding this enzyme merges orotate phosphoribosyltransferase activity (5'-domain) and orotidylate decarboxylase acitivity (3'-domain) which has been shown by functional complementation in yeast mutants deficient in either one of those activities [PMID 8041358]. This step is considered as the rate-limiting step of the overall de novo biosynthesis of pyrimidine nucleotides [PMID 9490773].

Steps:
1. 2 ATP + L-glutamine + hydrogen carbonate + H2O => L-glutamate + carbamoyl phosphate + 2 ADP + phosphate + 2 H+ (EC 6.3.5.5; CARBPSYN-RXN)
   enzyme: carbamoyl phosphate synthetase, encoded by Pahal.1G366200, Pahal.5G273300
2. L-aspartate + carbamoyl phosphate => H+ + N-carbamoyl-L-aspartate + phosphate (EC 2.1.3.2; ASPCARBTRANS-RXN)
   enzyme: aspartate carbamoyltransferase, encoded by Pahal.6G092700
3. H+ + N-carbamoyl-L-aspartate => (S)-dihydroorotate + H2O (EC 3.5.2.3; DIHYDROOROT-RXN)
   enzyme: dihydroorotase, encoded by Pahal.5G161200
4. an electron-transfer quinone + (S)-dihydroorotate [in] => an electron-transfer quinol + orotate [in] (EC 1.3.5.2; DIHYDROOROTATE-DEHYDROGENASE-RXN; location: inner membrane (sensu Gram-negative Bacteria))
   enzyme: dihydroorotate dehydrogenase, encoded by Pahal.7G337100
5. 5-phospho-α-D-ribose 1-diphosphate + orotate => orotidine 5'-phosphate + diphosphate (EC 2.4.2.10; OROPRIBTRANS-RXN)
   enzyme: orotate phosphoribosyltransferase, encoded by Pahal.5G018500, Pahal.5G018600
6. orotidine 5'-phosphate + H+ => UMP + CO2 (EC 4.1.1.23; OROTPDECARB-RXN)
   enzyme: orotidine-5'-phosphate decarboxylase, encoded by Pahal.5G018500, Pahal.5G018600

Genes (7): Pahal.1G366200, Pahal.5G273300, Pahal.6G092700, Pahal.5G161200, Pahal.7G337100, Pahal.5G018500, Pahal.5G018600
